A KEGG organism pathway
Organism: Francisella salina (Prokaryotes > Bacteria > other Gammaproteobacteria > Francisella)
Projected from a reference pathway through KEGG orthologs, so not all of it need apply to this organism.

Genes:
* F7308_1567: Endonuclease III [K10773; EC 3.2.2.-, 4.2.99.18]
* F7308_0786: Uracil-DNA glycosylase, family 1 [K03648; EC 3.2.2.27]
* F7308_1737: Formamidopyrimidine-DNA glycosylase [K10563; EC 3.2.2.23, 4.2.99.18]
* F7308_1646: DNA-3-methyladenine glycosylase [K01246; EC 3.2.2.20]
* F7308_1340: Exodeoxyribonuclease III [K01142; EC 3.1.11.2]
* F7308_0616: DNA polymerase I [K02335; EC 2.7.7.7]
* F7308_1771: Single-stranded-DNA-specific exonuclease RecJ [K07462; EC 3.1.-.-]
* F7308_0975: DNA ligase [K01972; EC 6.5.1.2]

The pathway described above: Base excision repair - Francisella salina
KEGG pathway frt03410
Class: Genetic Information Processing > Replication and repair

Base excision repair (BER) is the predominant DNA damage repair pathway for the processing of small base lesions, derived from oxidation and alkylation damages. BER is normally defined as DNA repair initiated by lesion-specific DNA glycosylases and completed by either of the two sub-pathways: short-patch BER where only one nucleotide is replaced and long-patch BER where 2-13 nucleotides are replaced. Each sub-pathway of BER relies on the formation of protein complexes that assemble at the site of the DNA lesion and facilitate repair in a coordinated fashion. This process of complex formation appears to provide an increase in specificity and efficiency to the BER pathway, thereby facilitating the maintenance of genome integrity by preventing the accumulation of highly toxic repair intermediates.
